Galactose metabolism in Streptococcus pluranimalium

Class: Carbohydrate metabolism. Proteins placed by automatic annotation (unreviewed entries).

Member: galactokinase (EC 2.7.1.6). Genes: galK (C0J00_01265, A0A2L0D2Q7)
  alpha-D-galactose + ATP = alpha-D-galactose 1-phosphate + ADP + H(+) [RHEA:13553]
Member: UDP-glucose--hexose-1-phosphate uridylyltransferase (EC 2.7.7.12). Genes: galT (C0J00_01270, A0A2L0D1Z6)
  alpha-D-galactose 1-phosphate + UDP-alpha-D-glucose = alpha-D-glucose 1-phosphate + UDP-alpha-D-galactose [RHEA:13989]
Member: UDP-glucose 4-epimerase (EC 5.1.3.2). Genes: galE (C0J00_01275, A0A2L0D206)
  UDP-alpha-D-glucose = UDP-alpha-D-galactose [RHEA:22168]
